Organism: Quercus lobata
Source: ValleyoakCyc enzyme list, placed on PMN pathways by enzyme name (computationally predicted pathway/genome database)

Reaction steps:
1. 5-phospho-α-D-ribose 1-diphosphate + L-glutamine + H2O => 5-phospho-β-D-ribosylamine + diphosphate + L-glutamate (EC 2.4.2.14)
   enzyme: amidophosphoribosyltransferase, encoded by QL11P046618
2. 5-phospho-β-D-ribosylamine + ATP + glycine => H+ + ADP + phosphate + N1-(5-phospho-β-D-ribosyl)glycinamide (EC 6.3.4.13)
   no enzyme is linked to this step in the database
3. an N10-formyltetrahydrofolate + N1-(5-phospho-β-D-ribosyl)glycinamide => a tetrahydrofolate + N2-formyl-N1-(5-phospho-β-D-ribosyl)glycinamide + H+ (EC 2.1.2.2)
   enzyme: phosphoribosylglycinamide formyltransferase, encoded by QL10P003604, QL03P029835
4. ATP + N2-formyl-N1-(5-phospho-β-D-ribosyl)glycinamide + L-glutamine + H2O => H+ + L-glutamate + ADP + phosphate + 2-(formamido)-N1-(5-phospho-β-D-ribosyl)acetamidine (EC 6.3.5.3)
   enzyme: phosphoribosylformylglycinamide synthetase, encoded by QL08P061129
5. ATP + 2-(formamido)-N1-(5-phospho-β-D-ribosyl)acetamidine => H+ + ADP + phosphate + 5-amino-1-(5-phospho-β-D-ribosyl)imidazole (EC 6.3.3.1)
   enzyme: phosphoribosylformylglycinamide cyclo-ligase, encoded by QL05P045478

Genes (5): QL11P046618, QL10P003604, QL03P029835, PUR4, QL05P045478

The pathway described above is: 5-aminoimidazole ribonucleotide biosynthesis I

Identifier: PWY-6121
Pathway class: 5-Aminoimidazole Ribonucleotide Biosynthesis
Part of: superpathway of purine nucleotides de novo biosynthesis I
Linked pathways: glycine -> glycine biosynthesis I; 5-amino-1-(5-phospho-β-D-ribosyl)imidazole -> inosine-5'-phosphate biosynthesis I
Evidence in the reference record: experimental

Summary (from the reference record of this pathway):
5-amino-1-(5-phospho-β-D-ribosyl)imidazole (AIR) is a key intermediate in the biosynthesis of purine nocleotides and thiamine. It is synthesized from 5-phospho-α-D-ribose 1-diphosphate (PRPP) in 5 steps, catalyzed by the enzymes amidophosphoribosyl transferase, phosphoribosylamine-glycine ligase, phosphoribosylglycinamide formyltransferase, phosphoribosylformylglycinamide synthetase and phosphoribosylformylglycinamide cyclo-ligase. The pathway is highly conserved among organisms, but its regulation and the organization of the genes encoding the enzymes vary. Regulation of the pathway has been well studied in microbes such as Escherichia coli, Bacillus subtilis and Saccharomyces cerevisiae, but little is known about its regulation in higher eukaryotes [PMID 8938402]. Some organisms, such as the mycoplasmas, do not biosynthesize purine and pyrimidine bases de novo and must rely on salvage pathways [PMID 11737647].
